EMBL GEMs Carnimonas nigrificans ATCC BAA 78: Membrane Metabolism
Organism: Carnimonas nigrificans ATCC BAA 78
10 reactions and 1 gene.
The model file names no subsystems; reactions are grouped by the subsystem or pathway that their identifiers have in BiGG, VMH, KEGG or MetaCyc, so a group may be only a fragment of its pathway.

1. FASm220
   3 H+ + (S)-Methylmalonyl-CoA + 2 NADPH + Arachidic acid => CO2 + CoA + H2O + 2 NADP+ + Methyl behenic acid  (cytosol)
   Genes: WP_025733147.1

2. FASm240
   3 H+ + (S)-Methylmalonyl-CoA + 2 NADPH + Methyl behenic acid => CO2 + CoA + H2O + 2 NADP+ + Dimethyl lignoceric acid  (cytosol)
   Genes: WP_025733147.1

3. FASm260
   3 H+ + (S)-Methylmalonyl-CoA + 2 NADPH + Dimethyl lignoceric acid => CO2 + CoA + H2O + 2 NADP+ + Tri-methyl hexacosanoate  (cytosol)
   Genes: WP_025733147.1

4. FASm280
   3 H+ + (S)-Methylmalonyl-CoA + 2 NADPH + Tri-methyl hexacosanoate => CO2 + CoA + H2O + 2 NADP+ + Tetra-methyl octacosanoate  (cytosol)
   Genes: WP_025733147.1

5. PDIMAS
   2 H+ + 2 Tetra-methyl octacosanoate + Phthiocerol A => 2 H2O + Phthiocerol dimycocerosate A (Mtb)  (cytosol)

6. ARACHTA
   Acyl carrier protein + Arachidyl coenzyme A <=> CoA + Eicosanoyl-ACP (n-C20:0)  (cytosol)

7. PREPTHS
   14 H+ + 2 Malonyl-CoA + 2 (S)-Methylmalonyl-CoA + 10 NADPH + Eicosanoyl-ACP (n-C20:0) => 2 CO2 + 4 CoA + 5 H2O + 10 NADP+ + Phthiocerol precursor bound ACP  (cytosol)

8. PREPHACPH
   H2O + Phthiocerol precursor bound ACP => Acyl carrier protein + H+ + Phthiocerol precursor  (cytosol)

9. PHTHDLS
   H+ + Phthiocerol precursor => CO2 + Phthiodolone  (cytosol)

10. PHTHS
   S-Adenosyl-L-methionine + NADPH + Phthiodolone => S-Adenosyl-L-homocysteine + NADP+ + Phthiocerol A  (cytosol)